Methane metabolism - Poriferisphaera corsica
KEGG pathway pcor00680
Organism: Poriferisphaera corsica (Prokaryotes > Bacteria > Planctomycetota > Poriferisphaera)
The steps and any description are KEGG's general ones. This genome's genes are matched to them by orthology.
Class: Metabolism > Energy metabolism

Methane is metabolized principally by methanotrophs and methanogens in the global carbon cycle. Methanotrophs consume methane as the only source of carbon, while methanogens produce methane as a metabolic byproduct. Methylotrophs, which are microorganisms that can obtain energy for growth by oxidizing one-carbon compounds, such as methanol and methane, are situated between methanotrophs and methanogens. Methanogens can obtain energy for growth by converting a limited number of substrates to methane under anaerobic conditions. Three types of methanogenic pathways are known: CO2 to methane, methanol to methane, and acetate to methane. Methanogens use 2-mercaptoethanesulfonate (CoM; coenzyme M) as the terminal methyl carrier in methanogenesis and have four enzymes for CoM biosynthesis. Coenzyme B-Coenzyme M heterodisulfide reductase (Hdr), requiring for the final reaction steps of methanogenic pathway, is divided into two types: cytoplasmic HdrABC in most methanogens and membrane-bound HdrED in Methanosarcina species. In methanotrophs and methyltrophs methane is oxidized to form formaldehyde, which is at the diverging point for further oxidation to CO2 for energy source and assimilation for biosynthesis. There are three pathways that convert formaldehyde to C2 or C3 compounds: serine pathway, ribulose monophosphate pathway, and xylulose monophosphate pathway. The first two pathways are found in prokaryotes and the third is found in yeast. As a special case of methylotrophs, various amines can be used as carbon sources in trimethylamine metabolism.

## Formaldehyde assimilation, ribulose monophosphate pathway (module M00345, partly present)
1) D-Ribulose 5-phosphate + Formaldehyde => D-arabino-Hex-3-ulose 6-phosphate. Reaction R05338. No gene is listed for this step.
2) D-arabino-Hex-3-ulose 6-phosphate => D-Fructose 6-phosphate. Reaction R05339. No gene is listed for this step.
3) D-Fructose 6-phosphate => D-Fructose 1,6-bisphosphate. ATP + D-Fructose 6-phosphate <=> ADP + D-Fructose 1,6-bisphosphate (R00756, EC 2.7.1.11). Catalysed by 6-phosphofructokinase 1: pfp_2 (KS4_37030); ATP-dependent phosphofructokinase / diphosphate-dependent phosphofructokinase: pfp_1 (KS4_03070), pfkA1 (KS4_33750).
4) D-Fructose 1,6-bisphosphate <=> D-Glyceraldehyde 3-phosphate. D-Fructose 1,6-bisphosphate <=> Glycerone phosphate + D-Glyceraldehyde 3-phosphate (R01068, EC 4.1.2.13). Catalysed by fructose-bisphosphate aldolase, class II: fba (KS4_22590); fructose-bisphosphate aldolase, class I: fbaB (KS4_34520).

## Further reactions
- Glycine => L-Serine. 5,10-Methylenetetrahydrofolate + Glycine + H2O <=> Tetrahydrofolate + L-Serine (R00945, EC 2.1.2.1). Catalysed by glycine hydroxymethyltransferase: glyA (KS4_11490).
- Hydroxypyruvate => D-Glycerate. D-Glycerate + NAD+ <=> Hydroxypyruvate + NADH + H+ (R01388, EC 1.1.1.29). Catalysed by glycerate dehydrogenase: hprA (KS4_18640).
- 2-Phospho-D-glycerate <=> Phosphoenolpyruvate. 2-Phospho-D-glycerate <=> Phosphoenolpyruvate + H2O (R00658, EC 4.2.1.11). Catalysed by enolase 1/2/3: eno_1 (KS4_19360), eno_2 (KS4_29180).
- Oxaloacetate => (S)-Malate. (S)-Malate + NAD+ <=> Oxaloacetate + NADH + H+ (R00342, EC 1.1.1.37). Catalysed by malate dehydrogenase: mdh (KS4_29280).
- Acetate <=> Acetyl phosphate. ATP + Acetate <=> ADP + Acetyl phosphate (R00315, EC 2.7.2.1). Catalysed by acetate kinase: ackA (KS4_19690).
- Acetate <=> Acetyl-CoA. ATP + Acetate + CoA <=> AMP + Diphosphate + Acetyl-CoA (R00235, EC 6.2.1.1). Catalysed by acetyl-CoA synthetase: acsA (KS4_08490).
- [5-(Aminomethyl)furan-3-yl]methyl phosphate => [5-(Aminomethyl)furan-3-yl]methyl diphosphate. [5-(Aminomethyl)furan-3-yl]methyl phosphate + ATP <=> [5-(Aminomethyl)furan-3-yl]methyl diphosphate + ADP (R11039, EC 2.7.4.31). Catalysed by 5-(aminomethyl)-3-furanmethanol phosphate kinase: pyrH_2 (KS4_30460).
- (2R)-3-Sulfolactate => 3-Sulfopyruvate. (2R)-3-Sulfolactate + NAD+ <=> 3-Sulfopyruvate + NADH + H+ (R07136, EC 1.1.1.37). Catalysed by malate dehydrogenase: mdh.
- 3-Phospho-D-glycerate => 3-Phosphonooxypyruvate. 3-Phospho-D-glycerate + NAD+ <=> 3-Phosphonooxypyruvate + NADH + H+ (R01513, EC 1.1.1.95). Catalysed by D-3-phosphoglycerate dehydrogenase / 2-oxoglutarate reductase: serA_1 (KS4_05620), slcC (KS4_06470), serA_2 (KS4_32370).
- L-Serine => 5,10-Methylenetetrahydromethanopterin. L-Serine + 5,6,7,8-Tetrahydromethanopterin <=> 5,10-Methylenetetrahydromethanopterin + Glycine + H2O (R09099, EC 2.1.2.1). Catalysed by glycine hydroxymethyltransferase: glyA.
- 2-Phospho-D-glycerate <=> 3-Phospho-D-glycerate (R01518, EC 5.4.2.11, 5.4.2.12). Catalysed by 2,3-bisphosphoglycerate-independent phosphoglycerate mutase: gpmI (KS4_29650); 2,3-bisphosphoglycerate-dependent phosphoglycerate mutase: pspB (KS4_21930); 2,3-bisphosphoglycerate-independent phosphoglycerate mutase: KS4_25410.
